5-methoxycarbonylmethyl-2-thiouridine-tRNA biosynthesis in Blastocystis sp. ATCC 50177/Nand II

Class: tRNA modification. Proteins placed by automatic annotation (unreviewed entries).

Member: tRNA carboxymethyluridine synthase (EC 2.3.1.311). Genes: AV274_5900 (A0A196S5T7)
  uridine(34) in tRNA + acetyl-CoA + S-adenosyl-L-methionine + H2O = 5-(carboxymethyl)uridine(34) in tRNA + 5'-deoxyadenosine + L-methionine + CoA + 2 H(+) [RHEA:61020]
Other members. Genes: AV274_6585 (A0A196S3L6), AV274_3566 (A0A196SFI4), AV274_3051 (A0A196SGJ3), AV274_2079 (A0A196SGJ6), AV274_1488 (A0A196SIC7), AV274_1052 (A0A196SJK2), AV274_0710 (A0A196SMT6)
